Organism: Zea mays
Source: MaizeCyc Gramene table (computationally predicted pathway/genome database)

Reaction steps:
1. UDP-α-D-glucose + a 1,4-β-D-glucan => a 1,4-β-D-glucan + UDP (EC 2.4.1.168)
   no enzyme is linked to this step in the database
2. a 1,4-β-D-glucan + UDP-α-D-xylose => a GXGG xylogulcan + UDP (EC 2.4.2.39)
   no enzyme is linked to this step in the database
3. a GXGG xylogulcan + 2 UDP-α-D-xylose => an XXXG xylogulcan + 2 UDP + 2 H+ (EC 2.4.2.39)
   no enzyme is linked to this step in the database
4. UDP-α-D-galactose + an XXXG xylogulcan => an XXLG xylogulcan + UDP
   enzyme: Xyloglucan galactosyltransferase KATAMARI 1, encoded by GBWI-81766, GBWI-82485, GBWI-86467
5. UDP-α-D-galactose + an XXLG xylogulcan => an XLLG xylogulcan + UDP
   no enzyme is linked to this step in the database
6. GDP-β-L-fucose + an XLLG xylogulcan => an XLFG xylogulcan + GDP + H+ (EC 2.4.1)
   no enzyme is linked to this step in the database

Genes (3): GBWI-81766, GBWI-82485, GBWI-86467

This is the pathway xyloglucan biosynthesis

Identifier: PWY-5936
Pathway class: Polysaccharide Biosynthesis
Evidence in the reference record: experimental
References: PMID 17011813, 12837954, 12032363

Summary (from the reference record of this pathway):
General Background Xyloglucan is the major component of the hemicellulose in cell walls of dicotyledon type I and non-graminaceous monocotyledons plants. It also exists in some seeds of trees growing in the tropical zone. Xyloglucan interacts with cellulose microfibrils via hydrogen bonds to form a structural network that is assumed to play a key role in cell wall integrity. Cross-linking between the xyloglucan chains is a major factor in the stability of the resulting three-dimensional matrix. Xyloglucan has a backbone of β-1,4-linked glucose residues, most of which are substituted in C-6 by α-D-xylosyl residues [PMID 8252539]. Some of the xylosyl residues are further substituted by (1,2)-β-D-galactosyl residues, and some of the galactosyl residues are capped by (1,2)-α-L-fucose [PMID 12837954, 17011813]. A common terminology uses G for basic non-substituted glucosyl units within a xylosylglycan, X for glucose residues substituted by α-D-xylose, L for glucose residues substituted by α-D-xylose and β-D-galactose, and F for glucose residues substituted by α-D-xylose, β-D-galactose and α-L-fucose. Fucosyl residues are typically absent from seed xyloglucans but present on the xyloglucans in the vegatative portions of the same plant. Most xylosylglucans consist of repeating heptasaccharide XXXG units. The average molecular weight of xyloglucan is more than 50 000. About This Pathway The biosynthesis of xyloglucan is still not well understood. It is well established that xyloglucan is assembled within Golgi stacks and transported in Golgi-derived vesicles to the cell wall. The glucan synthase that is involved in xyloglucan synthesis is likely encoded by AT3G28180 gene, characterized from Nasturtium and Arabidopsis [PMID 17488821]. Three xyloglucan 6-xylosyltransferase enzymes that catalyze the transfer of xylose from UDP-α-D-xylose onto β(1,4)-linked glucan chains have been reported from Arabidopsis thaliana [PMID 12032363, 16982611, 18557833]. Two of the enzymes (AT3G62720 and AT4G02500) were shown to preferentially add one xylose to unsubstituted glucans at the second position from the non-reducing end. When using cellohexaose (GGGGGG), the preferred substrate, the enzymes produced mostly GGXGGG, with GGXXGG also formed after long incubations with a high substrate ratio [PMID 16982611]. While the activity of the third enzyme, AT1G74380, has not been well characterized, it has been shown that a mutant lacking it shows a reduced xyloglucan content [PMID 18557833]. A xyloglucan galactosyltransferase (AT2G20370) that attaches an α-L-D-galactose residue specifically to the third xylose residue within the XXXG core structure has been reported from Arabidopsis [PMID 12837954]. Other galactosyltransferases may be necessary for galactosylation of other opsitions [PMID 15020758]. Finally, the Arabidopsis xyloglucan α-1,2-fucosyltransferase (AT2G03220) that attaches an α-L-fucose residue to the third xylose residue within the XXXG core structure has been identified and characterized [PMID 11854459].
